MapMan bin: Protein biosynthesis > aminoacyl-tRNA synthetase activities > methionine-tRNA ligase
Species: Capsicum annuum
Database: MapMan bin assignment (PLAZA 5.0)
Identifier: 17.2.14
Parent bin: Protein biosynthesis > aminoacyl-tRNA synthetase activities

Genes assigned to this bin (3):
- CAN.G1013.7
- CAN.G17.14
- CAN.G305.8
